# Dog Diseases

Organism: Mus musculus
Source: Rat Genome Database disease ontology annotations
Evidence codes: ISO sequence orthology

Diseases of the domestic dog (Canis familiaris). This term does not include diseases of wild dogs, WOLVES; FOXES; and other Canidae for which the heading CARNIVORA is used.

Genes annotated directly (2):
- Dnm1 (dynamin 1): ISO from CTD PMID:18806795
- Commd1 (COMM domain containing 1): ISO from CTD PMID:17919502

Identifier: DOID:9006855
Synonyms: Canine Disease; Canine Diseases; Dog Disease
Parent terms: is a Animal Diseases
